Regulon: GSVIVG01025461001 targets (part 2 of 2)
Species: Vitis vinifera
Database: PlantRegMap
Method: promoter scan with the factor's binding motif, no further support

Genes with the motif in their promoter, continued:
GSVIVG01024904001, GSVIVG01024642001, GSVIVG01015551001, GSVIVG01021124001, GSVIVG01013406001, GSVIVG01005062001, GSVIVG01015549001, GSVIVG01008385001, GSVIVG01015589001, GSVIVG01029336001, GSVIVG01013178001, GSVIVG01017862001, GSVIVG01001340001, GSVIVG01032966001, GSVIVG01025021001, GSVIVG01031048001, GSVIVG01036529001, GSVIVG01037653001, GSVIVG01014386001, GSVIVG01012845001, GSVIVG01009742001, GSVIVG01004324001, GSVIVG01019766001, GSVIVG01001833001, GSVIVG01027118001,
GSVIVG01030491001, GSVIVG01015594001, GSVIVG01001282001, GSVIVG01025029001, GSVIVG01013044001, GSVIVG01011217001, GSVIVG01030085001, GSVIVG01034203001, GSVIVG01038380001, GSVIVG01030855001, GSVIVG01011798001, GSVIVG01011858001, GSVIVG01017086001, GSVIVG01035650001, GSVIVG01038617001, GSVIVG01011442001, GSVIVG01030235001, GSVIVG01008696001, GSVIVG01037190001, GSVIVG01036199001, GSVIVG01011020001, GSVIVG01008835001, GSVIVG01008789001, GSVIVG01011660001, GSVIVG01022548001,
GSVIVG01035204001, GSVIVG01013847001, GSVIVG01000237001, GSVIVG01029106001, GSVIVG01020684001, GSVIVG01031237001, GSVIVG01037598001, GSVIVG01033451001, GSVIVG01012739001, GSVIVG01016196001, GSVIVG01007874001, GSVIVG01024173001, GSVIVG01034199001, GSVIVG01019659001, GSVIVG01023498001, GSVIVG01013855001, GSVIVG01016577001, GSVIVG01013661001, GSVIVG01019421001, GSVIVG01010580001, GSVIVG01001165001, GSVIVG01024325001, GSVIVG01016057001, GSVIVG01025855001, GSVIVG01031970001,
GSVIVG01017049001, GSVIVG01015322001, GSVIVG01009709001, GSVIVG01035008001, GSVIVG01001202001, GSVIVG01036922001, GSVIVG01009160001, GSVIVG01026845001, GSVIVG01026078001, GSVIVG01013365001, GSVIVG01009943001, GSVIVG01025552001, GSVIVG01030335001, GSVIVG01024177001, GSVIVG01018864001, GSVIVG01014497001, GSVIVG01014769001, GSVIVG01026403001, GSVIVG01011905001, GSVIVG01028922001, GSVIVG01022931001, GSVIVG01028035001, GSVIVG01010599001, GSVIVG01015363001, GSVIVG01025715001,
GSVIVG01005935001, GSVIVG01029033001, GSVIVG01027920001, GSVIVG01033464001, GSVIVG01032906001, GSVIVG01013339001, GSVIVG01028433001, GSVIVG01013436001, GSVIVG01008843001, GSVIVG01014001001, GSVIVG01003148001, GSVIVG01010510001, GSVIVG01025242001, GSVIVG01011320001, GSVIVG01015983001, GSVIVG01018038001, GSVIVG01018104001, GSVIVG01024269001, GSVIVG01002242001, GSVIVG01009289001, GSVIVG01010525001, GSVIVG01025063001, GSVIVG01020265001, GSVIVG01013482001, GSVIVG01009198001,
GSVIVG01029112001, GSVIVG01015488001, GSVIVG01027973001, GSVIVG01004816001, GSVIVG01014053001, GSVIVG01030771001, GSVIVG01023845001, GSVIVG01008945001, GSVIVG01013545001, GSVIVG01009942001, GSVIVG01016740001, GSVIVG01034195001, GSVIVG01022705001, GSVIVG01032164001, GSVIVG01025318001, GSVIVG01007847001, GSVIVG01017789001, GSVIVG01000040001, GSVIVG01018341001, GSVIVG01027197001, GSVIVG01024777001, GSVIVG01023159001, GSVIVG01032973001, GSVIVG01037660001, GSVIVG01019409001,
GSVIVG01016751001, GSVIVG01006215001, GSVIVG01010342001, GSVIVG01036151001, GSVIVG01029163001, GSVIVG01009442001, GSVIVG01035638001, GSVIVG01024935001, GSVIVG01018026001, GSVIVG01036544001, GSVIVG01014304001, GSVIVG01019611001, GSVIVG01011336001, GSVIVG01023932001, GSVIVG01036853001, GSVIVG01010212001, GSVIVG01012897001, GSVIVG01016118001, GSVIVG01016498001, GSVIVG01012035001, GSVIVG01032656001, GSVIVG01017857001, GSVIVG01009313001, GSVIVG01008311001, GSVIVG01015292001,
GSVIVG01012213001, GSVIVG01009040001, GSVIVG01018464001, GSVIVG01009771001, GSVIVG01033455001, GSVIVG01032860001, GSVIVG01025683001, GSVIVG01022295001, GSVIVG01020570001, GSVIVG01008623001, GSVIVG01026824001, GSVIVG01016335001, GSVIVG01010582001, GSVIVG01012853001, GSVIVG01038583001, GSVIVG01021323001, GSVIVG01033834001, GSVIVG01009751001, GSVIVG01001693001, GSVIVG01014650001, GSVIVG01015093001, GSVIVG01014454001, GSVIVG01033380001, GSVIVG01028062001, GSVIVG01008648001,
GSVIVG01006231001, GSVIVG01025028001, GSVIVG01000074001, GSVIVG01007574001, GSVIVG01003129001, GSVIVG01025288001, GSVIVG01017782001, GSVIVG01021260001, GSVIVG01001342001, GSVIVG01018080001, GSVIVG01014680001, GSVIVG01012148001, GSVIVG01020921001, GSVIVG01024803001, GSVIVG01031253001, GSVIVG01033913001, GSVIVG01033845001, GSVIVG01009893001, GSVIVG01031962001, GSVIVG01029902001, GSVIVG01001418001, GSVIVG01027007001, GSVIVG01032776001, GSVIVG01025172001, GSVIVG01003753001,
GSVIVG01033884001, GSVIVG01005198001, GSVIVG01009916001, GSVIVG01037046001, GSVIVG01020766001, GSVIVG01020091001, GSVIVG01025023001, GSVIVG01006328001, GSVIVG01027637001, GSVIVG01003018001, GSVIVG01018863001, GSVIVG01014673001, GSVIVG01023021001, GSVIVG01028082001, GSVIVG01027770001, GSVIVG01038383001, GSVIVG01013418001, GSVIVG01036073001, GSVIVG01035131001, GSVIVG01023141001, GSVIVG01029392001, GSVIVG01026639001, GSVIVG01030815001, GSVIVG01003603001, GSVIVG01002329001,
GSVIVG01035109001, GSVIVG01015672001, GSVIVG01011685001, GSVIVG01036848001, GSVIVG01026455001, GSVIVG01019648001, GSVIVG01034140001, GSVIVG01035393001, GSVIVG01006111001, GSVIVG01008264001, GSVIVG01033892001, GSVIVG01016221001, GSVIVG01035997001, GSVIVG01018823001, GSVIVG01025343001, GSVIVG01009562001, GSVIVG01024812001, GSVIVG01033612001, GSVIVG01002813001, GSVIVG01026468001, GSVIVG01020584001, GSVIVG01027761001, GSVIVG01015769001, GSVIVG01012939001, GSVIVG01036787001,
GSVIVG01033387001, GSVIVG01035605001, GSVIVG01029446001, GSVIVG01020088001, GSVIVG01021896001, GSVIVG01011062001, GSVIVG01034903001, GSVIVG01013107001, GSVIVG01008363001, GSVIVG01011561001, GSVIVG01011128001, GSVIVG01018327001, GSVIVG01000245001, GSVIVG01035907001, GSVIVG01025034001, GSVIVG01033203001, GSVIVG01005677001, GSVIVG01035319001, GSVIVG01026762001, GSVIVG01008201001, GSVIVG01012044001, GSVIVG01029769001, GSVIVG01021960001, GSVIVG01023259001, GSVIVG01032890001,
GSVIVG01030233001, GSVIVG01038117001, GSVIVG01018734001, GSVIVG01008590001, GSVIVG01008745001, GSVIVG01000458001, GSVIVG01003267001, GSVIVG01025638001, GSVIVG01017679001, GSVIVG01026967001, GSVIVG01011087001, GSVIVG01026520001, GSVIVG01020686001, GSVIVG01023486001, GSVIVG01016020001, GSVIVG01014777001, GSVIVG01019000001, GSVIVG01023874001, GSVIVG01012227001, GSVIVG01019914001, GSVIVG01017060001, GSVIVG01006044001, GSVIVG01013452001, GSVIVG01008526001, GSVIVG01018759001,
GSVIVG01018414001, GSVIVG01032831001, GSVIVG01004964001, GSVIVG01001658001, GSVIVG01012244001, GSVIVG01003777001, GSVIVG01011928001, GSVIVG01020933001, GSVIVG01015302001, GSVIVG01033475001, GSVIVG01024643001, GSVIVG01008045001, GSVIVG01025685001, GSVIVG01024808001, GSVIVG01031580001, GSVIVG01016390001, GSVIVG01003952001, GSVIVG01008683001, GSVIVG01009894001, GSVIVG01031201001, GSVIVG01027564001, GSVIVG01004075001, GSVIVG01031035001, GSVIVG01032670001, GSVIVG01013666001,
GSVIVG01004102001, GSVIVG01025645001, GSVIVG01022297001, GSVIVG01014334001, GSVIVG01033025001, GSVIVG01021084001, GSVIVG01022859001, GSVIVG01031656001, GSVIVG01034926001, GSVIVG01014416001, GSVIVG01007344001, GSVIVG01030203001, GSVIVG01017497001, GSVIVG01031710001, GSVIVG01037492001, GSVIVG01024786001, GSVIVG01032507001, GSVIVG01008161001, GSVIVG01013288001, GSVIVG01003674001, GSVIVG01016815001, GSVIVG01031904001, GSVIVG01031579001, GSVIVG01020551001, GSVIVG01017099001,
GSVIVG01033769001, GSVIVG01026415001, GSVIVG01016564001, GSVIVG01033944001, GSVIVG01008803001, GSVIVG01003328001, GSVIVG01026750001, GSVIVG01013051001, GSVIVG01038627001, GSVIVG01005203001, GSVIVG01027818001, GSVIVG01037915001, GSVIVG01029206001, GSVIVG01000091001, GSVIVG01030317001, GSVIVG01022581001, GSVIVG01011629001, GSVIVG01024104001, GSVIVG01033179001, GSVIVG01021801001, GSVIVG01023484001, GSVIVG01017071001, GSVIVG01034494001, GSVIVG01025879001, GSVIVG01023108001,
GSVIVG01016766001, GSVIVG01020410001, GSVIVG01019784001, GSVIVG01010309001, GSVIVG01016599001, GSVIVG01038582001, GSVIVG01006653001, GSVIVG01016368001, GSVIVG01001092001, GSVIVG01022129001, GSVIVG01035014001, GSVIVG01018052001, GSVIVG01033806001, GSVIVG01015726001, GSVIVG01024181001, GSVIVG01024200001, GSVIVG01009119001, GSVIVG01019461001, GSVIVG01023689001, GSVIVG01000549001, GSVIVG01018862001, GSVIVG01038478001, GSVIVG01002254001, GSVIVG01014284001, GSVIVG01001091001,
GSVIVG01019479001, GSVIVG01017291001, GSVIVG01016927001, GSVIVG01037278001, GSVIVG01018278001, GSVIVG01008130001, GSVIVG01032441001, GSVIVG01006796001, GSVIVG01015580001, GSVIVG01033003001, GSVIVG01011337001, GSVIVG01019770001, GSVIVG01031734001, GSVIVG01026601001, GSVIVG01036152001, GSVIVG01023969001, GSVIVG01024455001, GSVIVG01037765001, GSVIVG01029571001, GSVIVG01006689001, GSVIVG01026481001, GSVIVG01000117001, GSVIVG01022392001, GSVIVG01016666001, GSVIVG01009871001,
GSVIVG01004867001, GSVIVG01022222001, GSVIVG01033006001, GSVIVG01016431001, GSVIVG01031247001, GSVIVG01025800001, GSVIVG01009680001, GSVIVG01022061001, GSVIVG01016472001, GSVIVG01007818001, GSVIVG01022714001, GSVIVG01025926001, GSVIVG01015494001, GSVIVG01018076001, GSVIVG01028585001, GSVIVG01026606001, GSVIVG01028733001, GSVIVG01007965001, GSVIVG01032840001, GSVIVG01008591001, GSVIVG01001284001, GSVIVG01009470001, GSVIVG01017730001, GSVIVG01017213001, GSVIVG01036602001,
GSVIVG01032835001, GSVIVG01035079001, GSVIVG01029232001, GSVIVG01027147001, GSVIVG01034488001, GSVIVG01027566001, GSVIVG01034823001, GSVIVG01008426001, GSVIVG01035474001, GSVIVG01032371001, GSVIVG01016764001, GSVIVG01001935001, GSVIVG01011408001, GSVIVG01013494001, GSVIVG01034719001, GSVIVG01034125001, GSVIVG01018343001, GSVIVG01036532001, GSVIVG01024482001, GSVIVG01011757001, GSVIVG01002341001, GSVIVG01036107001, GSVIVG01001184001, GSVIVG01036538001, GSVIVG01008322001,
GSVIVG01029540001, GSVIVG01037853001, GSVIVG01020731001, GSVIVG01018183001, GSVIVG01011349001, GSVIVG01016304001, GSVIVG01024262001, GSVIVG01038648001, GSVIVG01021911001, GSVIVG01025506001, GSVIVG01024750001, GSVIVG01000720001, GSVIVG01021575001, GSVIVG01000155001, GSVIVG01034237001, GSVIVG01026700001, GSVIVG01013841001, GSVIVG01001198001, GSVIVG01027776001, GSVIVG01034755001, GSVIVG01030581001, GSVIVG01013868001, GSVIVG01001158001, GSVIVG01031285001, GSVIVG01027872001,
GSVIVG01018936001, GSVIVG01030509001, GSVIVG01038616001, GSVIVG01012731001, GSVIVG01023363001, GSVIVG01016951001, GSVIVG01002468001, GSVIVG01015556001, GSVIVG01025317001, GSVIVG01008253001, GSVIVG01017793001, GSVIVG01003897001, GSVIVG01033916001, GSVIVG01032412001, GSVIVG01024473001, GSVIVG01026027001, GSVIVG01014243001, GSVIVG01035850001, GSVIVG01033715001, GSVIVG01030869001, GSVIVG01018298001, GSVIVG01000121001, GSVIVG01024167001, GSVIVG01020920001, GSVIVG01010307001,
GSVIVG01003182001, GSVIVG01011475001, GSVIVG01026092001, GSVIVG01025727001, GSVIVG01033453001, GSVIVG01024773001, GSVIVG01019821001, GSVIVG01008756001, GSVIVG01001373001, GSVIVG01026973001, GSVIVG01031709001, GSVIVG01038708001, GSVIVG01022231001, GSVIVG01014717001, GSVIVG01009556001, GSVIVG01028386001, GSVIVG01034359001, GSVIVG01003611001, GSVIVG01022591001, GSVIVG01031879001, GSVIVG01000708001, GSVIVG01024985001, GSVIVG01015456001, GSVIVG01017298001, GSVIVG01018773001,
GSVIVG01008529001, GSVIVG01015722001, GSVIVG01006203001, GSVIVG01021126001, GSVIVG01002667001, GSVIVG01023263001, GSVIVG01000312001, GSVIVG01036669001, GSVIVG01003433001, GSVIVG01028084001, GSVIVG01008364001, GSVIVG01012570001, GSVIVG01025478001, GSVIVG01031852001, GSVIVG01028548001, GSVIVG01013058001, GSVIVG01012766001, GSVIVG01024832001, GSVIVG01024017001, GSVIVG01014413001, GSVIVG01035908001, GSVIVG01016513001, GSVIVG01015152001, GSVIVG01023903001, GSVIVG01029458001,
GSVIVG01037101001, GSVIVG01016722001, GSVIVG01008744001, GSVIVG01034716001, GSVIVG01035035001, GSVIVG01031159001, GSVIVG01011508001, GSVIVG01022968001, GSVIVG01019778001, GSVIVG01010505001, GSVIVG01027707001, GSVIVG01007063001, GSVIVG01028987001, GSVIVG01014444001, GSVIVG01024976001, GSVIVG01030877001, GSVIVG01000157001, GSVIVG01036442001, GSVIVG01017688001, GSVIVG01025002001, GSVIVG01024061001, GSVIVG01003562001, GSVIVG01018024001, GSVIVG01013143001, GSVIVG01010657001,
GSVIVG01032057001, GSVIVG01012718001, GSVIVG01012567001, GSVIVG01014445001, GSVIVG01020854001, GSVIVG01037364001, GSVIVG01016588001, GSVIVG01017604001, GSVIVG01009267001, GSVIVG01000735001, GSVIVG01009334001, GSVIVG01032154001, GSVIVG01024398001, GSVIVG01016260001, GSVIVG01003670001, GSVIVG01004000001, GSVIVG01038245001, GSVIVG01025586001, GSVIVG01027626001, GSVIVG01010906001, GSVIVG01037857001, GSVIVG01030167001, GSVIVG01024006001, GSVIVG01035543001, GSVIVG01027160001,
GSVIVG01036941001, GSVIVG01018516001, GSVIVG01008169001, GSVIVG01007239001, GSVIVG01009691001, GSVIVG01031001001, GSVIVG01007214001, GSVIVG01011170001, GSVIVG01018725001, GSVIVG01019941001, GSVIVG01006711001, GSVIVG01037655001, GSVIVG01022284001, GSVIVG01015286001, GSVIVG01013146001, GSVIVG01030946001, GSVIVG01022264001, GSVIVG01024388001, GSVIVG01026997001, GSVIVG01028747001, GSVIVG01032376001, GSVIVG01038373001, GSVIVG01015039001, GSVIVG01032999001, GSVIVG01033751001,
GSVIVG01016164001, GSVIVG01011805001, GSVIVG01015036001, GSVIVG01029356001, GSVIVG01022217001, GSVIVG01037235001, GSVIVG01034655001, GSVIVG01017835001, GSVIVG01007963001, GSVIVG01019447001, GSVIVG01006248001, GSVIVG01035427001, GSVIVG01037120001, GSVIVG01035563001, GSVIVG01027494001, GSVIVG01035473001, GSVIVG01027596001, GSVIVG01008668001, GSVIVG01033421001, GSVIVG01000516001, GSVIVG01024794001, GSVIVG01007826001, GSVIVG01011861001, GSVIVG01021538001, GSVIVG01020228001,
GSVIVG01006772001, GSVIVG01015060001, GSVIVG01016700001, GSVIVG01036778001, GSVIVG01023972001, GSVIVG01025040001, GSVIVG01013740001, GSVIVG01021365001, GSVIVG01032502001, GSVIVG01035304001, GSVIVG01008733001, GSVIVG01009341001, GSVIVG01012652001, GSVIVG01022894001, GSVIVG01020369001, GSVIVG01018743001, GSVIVG01001709001, GSVIVG01009189001, GSVIVG01016470001, GSVIVG01024320001, GSVIVG01000009001, GSVIVG01036692001, GSVIVG01027432001, GSVIVG01034912001, GSVIVG01000176001,
GSVIVG01032797001, GSVIVG01002499001, GSVIVG01033405001, GSVIVG01025680001, GSVIVG01009427001, GSVIVG01035547001, GSVIVG01016131001, GSVIVG01025507001, GSVIVG01025025001, GSVIVG01020842001, GSVIVG01018427001, GSVIVG01030543001, GSVIVG01031225001, GSVIVG01025110001, GSVIVG01023142001, GSVIVG01014799001, GSVIVG01013353001, GSVIVG01014800001, GSVIVG01032276001, GSVIVG01011955001, GSVIVG01028118001, GSVIVG01003653001, GSVIVG01032597001, GSVIVG01011632001, GSVIVG01014382001,
GSVIVG01030413001, GSVIVG01009717001, GSVIVG01016838001, GSVIVG01022022001, GSVIVG01017774001, GSVIVG01003322001, GSVIVG01016097001, GSVIVG01014349001, GSVIVG01002058001, GSVIVG01027746001, GSVIVG01018186001, GSVIVG01015293001, GSVIVG01004943001, GSVIVG01016203001, GSVIVG01006656001, GSVIVG01003606001, GSVIVG01001853001, GSVIVG01018165001, GSVIVG01001179001, GSVIVG01026977001, GSVIVG01032718001, GSVIVG01013398001, GSVIVG01025785001, GSVIVG01019629001, GSVIVG01038670001,
GSVIVG01033870001, GSVIVG01029151001, GSVIVG01037983001, GSVIVG01035505001, GSVIVG01007785001, GSVIVG01012446001, GSVIVG01032193001, GSVIVG01021152001, GSVIVG01019750001, GSVIVG01009870001, GSVIVG01026163001, GSVIVG01026648001, GSVIVG01032218001, GSVIVG01016775001, GSVIVG01022371001, GSVIVG01029816001, GSVIVG01033804001, GSVIVG01035046001, GSVIVG01031780001, GSVIVG01000131001, GSVIVG01025397001, GSVIVG01034217001, GSVIVG01011886001, GSVIVG01026614001, GSVIVG01010764001,
GSVIVG01026579001, GSVIVG01032942001, GSVIVG01028220001, GSVIVG01022683001, GSVIVG01022654001, GSVIVG01026487001, GSVIVG01036721001, GSVIVG01028732001, GSVIVG01009382001, GSVIVG01037274001, GSVIVG01001912001, GSVIVG01012562001, GSVIVG01033855001, GSVIVG01017338001, GSVIVG01021420001, GSVIVG01031246001, GSVIVG01024341001, GSVIVG01003774001, GSVIVG01033910001, GSVIVG01011692001, GSVIVG01022229001, GSVIVG01026444001, GSVIVG01015776001, GSVIVG01028243001, GSVIVG01000724001,
GSVIVG01007418001, GSVIVG01036703001, GSVIVG01001592001, GSVIVG01003349001, GSVIVG01018296001, GSVIVG01021583001, GSVIVG01003434001, GSVIVG01019145001, GSVIVG01019613001, GSVIVG01037656001, GSVIVG01021742001, GSVIVG01019897001, GSVIVG01030779001, GSVIVG01030776001, GSVIVG01037699001, GSVIVG01016956001, GSVIVG01032957001, GSVIVG01000386001, GSVIVG01004024001, GSVIVG01031467001, GSVIVG01016375001, GSVIVG01007781001, GSVIVG01001943001, GSVIVG01022209001, GSVIVG01025924001
